Protein pupylation in Aeromicrobium flavum

Class: Protein modification. Proteins placed by automatic annotation (unreviewed entries).

Other members. Genes: pafA (AFL01nite_14810, A0A512HUN0)
